Chlorophyll biosynthesis in Polynucleobacter duraquae

Class: Porphyrin-containing compound metabolism. Proteins placed by automatic annotation (unreviewed entries).

Member: magnesium-protoporphyrin IX monomethyl ester (oxidative) cyclase (EC 1.14.13.81). Genes: acsF (CL55_00013320, A0A0E3ZML1)
  Mg-protoporphyrin IX 13-monomethyl ester + 3 NADPH + 3 O2 + 2 H(+) = 3,8-divinyl protochlorophyllide a + 3 NADP(+) + 5 H2O [RHEA:33235]
